2799636.3 (emmamglass/ProbioticsAndWomensHealth): Starch and sucrose metabolism
Organism: Catonella massiliensis
11 reactions and 21 genes.
The model file names no subsystems; reactions are grouped by the subsystem or pathway that their identifiers have in BiGG, VMH, KEGG or MetaCyc, so a group may be only a fragment of its pathway.
Gene identifiers with a prefix, such as bhy:BHWA1_02667, appear to be sequence matches in KEGG and can belong to other species.

1. UDP glucuronic epimerase, EC 5.1.3.6
   UDPglucuronate <-> UDPgalacturonate  (cytosol)
   Genes: bhy:BHWA1_02667

2. D-Glucoside glucohydrolase, EC 3.2.1.21
   D-Glucoside + H2O <-> ROH + D-Glucose  (cytosol)
   Genes: rob:CK5_07370 or noa:BKM31_32915 or rum:CK1_23290 or bpro:PMF13cell1_01824

3. Cellobiose Glucohydrolase, EC 3.2.1.21
   CELB + H2O <-> 2 beta-D-Glucose  (cytosol)
   Genes: rob:CK5_07370 or noa:BKM31_32915 or rum:CK1_23290 or bpro:PMF13cell1_01824

4. Isomaltose 6-alpha-D-glucanohydrolase, EC 3.2.1.10
   Brachiose + H2O <-> beta-D-Glucose + ALPHA-D-GLUCOSE  (cytosol)
   Genes: lua:D4A81_12585 or lua:D4A81_12560

5. rxn11965, EC 2.7.1.69
   TRHL + Protein N-pros-phosphohistidine <-> Trehalose 6-phosphate + Protein histidine  (cytosol)
   Genes: stur:STURON_00103

6. Protein-N(pai)-phosphohistidine:sugar N(pai)-phosphotransferase, EC 2.7.1.69
   Maltose + Protein N-pros-phosphohistidine <-> maltose-6-phosphate + Protein histidine  (cytosol)
   Genes: stur:STURON_00103 or caer:CSV91_06825

7. Hexokinase, EC 2.7.1.1, 2.7.1.4
   FRUCTOSE + ATP <-> ADP + H+ + 6-O-phosphonato-beta-D-fructofuranose  (cytosol)
   Genes: lacy:A4V08_34760

8. Sucrose:Phosphate Alpha-D-Glucosyltransferase, EC 2.4.1.7
   Phosphate + Sucrose <-> D-Fructose + Glucose-1-phosphate  (cytosol)
   Genes: rix:RO1_31240

9. 1,4-alpha-D-Glucan:orthophosphate alpha-D-glucosyltransferase, EC 2.4.1.1
   Amylose + Glucose-1-phosphate <-> Starch + Phosphate  (cytosol)
   Genes: meku:HUW50_17965 or bpb:bpr_I2429 or cpf:CPF_1087 or bpb:bpr_I2118 or lua:D4A81_06700 or eha:Ethha_1996

10. Adenosine Diphosphate Glucose Pyrophosphorylase, EC 2.7.7.27
   ATP + Glucose-1-phosphate -> ADPglucose + PPi  (cytosol)
   Genes: csep:CP523_06875 or spon:HME9304_00711 or acel:acsn021_05790

11. beta-D-Glucose 1-phosphate 1,6-phosphomutase, EC 5.4.2.6
   beta-D-Glucose 1-phosphate <-> beta-D-Glucose 6-phosphate  (cytosol)
   Genes: esu:EUS_01420